Pathway: Tyrosine metabolism - Halorussus limi
KEGG pathway halx00350
Organism: Halorussus limi (Prokaryotes > Archaea > Methanobacteriota > Halorussus)
Derived from the reference map by orthology, which does not show that the pathway is active here.
Class: Metabolism > Amino acid metabolism

Reactions
L-Tyrosine <=> 3-(4-Hydroxyphenyl)pyruvate. L-Tyrosine + 2-Oxoglutarate <=> 3-(4-Hydroxyphenyl)pyruvate + L-Glutamate (R00734, EC 2.6.1.1, 2.6.1.9). Catalysed by aspartate aminotransferase: M0R89_13440, M0R89_14915, M0R89_16440; histidinol-phosphate aminotransferase: hisC (M0R89_15925).
L-Tyrosine => Tyramine. L-Tyrosine <=> Tyramine + CO2 (R00736, EC 4.1.1.25). Catalysed by tyrosine decarboxylase / aspartate 1-decarboxylase: mfnA (M0R89_11045).
Succinate semialdehyde => Succinate. Succinate semialdehyde + NAD+ + H2O <=> Succinate + NADH + H+ (R00713, EC 1.2.1.16). Catalysed by succinate-semialdehyde dehydrogenase / glutarate-semialdehyde dehydrogenase: M0R89_18710, M0R89_18950.
Succinate semialdehyde => Succinate. Succinate semialdehyde + NADP+ + H2O <=> Succinate + NADPH + H+ (R00714, EC 1.2.1.16, 1.2.1.79). Catalysed by succinate-semialdehyde dehydrogenase / glutarate-semialdehyde dehydrogenase: M0R89_18710, M0R89_18950.
3,4-Dihydroxyphenylethyleneglycol <=> 3,4-Dihydroxymandelaldehyde. 3,4-Dihydroxyphenylethyleneglycol + NAD+ <=> 3,4-Dihydroxymandelaldehyde + NADH + H+ (R04880, EC 1.1.1.1). Catalysed by alcohol dehydrogenase, propanol-preferring: M0R89_10045, M0R89_19795.
